# Lysine degradation - Thalassospira tepidiphila
KEGG pathway ttb00310
Organism: Thalassospira tepidiphila (Prokaryotes > Bacteria > Alphaproteobacteria > Thalassospira)
Genes are placed on KEGG's reference pathway by orthology. The organism may not use every step.
Class: Metabolism > Amino acid metabolism

Reactions
- 5-Aminopentanoate <=> 5-Oxopentanoate. 5-Aminopentanoate + 2-Oxoglutarate <=> 5-Oxopentanoate + L-Glutamate (R02274, EC 2.6.1.48). Catalysed by 4-aminobutyrate aminotransferase / (S)-3-amino-2-methylpropionate transaminase / 5-aminovalerate transaminase: MACH01_35730.
- 5-Oxopentanoate <=> Glutarate. 5-Oxopentanoate + NAD+ + H2O <=> Glutarate + NADH + H+ (R02401, EC 1.2.1.20). Catalysed by succinate-semialdehyde dehydrogenase / glutarate-semialdehyde dehydrogenase: MACH01_04190, davD (MACH01_10780), gabD (MACH01_25000).
- Glutarate => Glutaryl-CoA. Glutarate + Succinyl-CoA <=> Glutaryl-CoA + Succinate (R13035, EC 2.8.3.-). Catalysed by glutaryl-CoA transferase: MACH01_31700.
- Glutaryl-CoA => Crotonoyl-CoA. Glutaryl-CoA + Electron-transferring flavoprotein <=> Crotonoyl-CoA + Reduced electron-transferring flavoprotein + CO2 (R02488, EC 1.3.8.6). Catalysed by glutaryl-CoA dehydrogenase: MACH01_31710.
- Crotonoyl-CoA => (S)-3-Hydroxybutanoyl-CoA. (S)-3-Hydroxybutanoyl-CoA <=> Crotonoyl-CoA + H2O (R03026, EC 4.2.1.17). Catalysed by enoyl-CoA hydratase: MACH01_39340.
- Acetoacetyl-CoA => Acetyl-CoA. 2 Acetyl-CoA <=> CoA + Acetoacetyl-CoA (R00238, EC 2.3.1.9). Catalysed by acetyl-CoA C-acetyltransferase: MACH01_04470, MACH01_30840, MACH01_34490.
- L-2-Aminoadipate 6-semialdehyde <=> L-2-Aminoadipate (R13037). Catalysed by L-aminoadipate-semialdehyde dehydrogenase: pcD (MACH01_35720).
- 2-Oxoadipate => (R)-2-Hydroxyglutarate. 2-Oxoadipate + Oxygen <=> (R)-2-Hydroxyglutarate + CO2 (R13011, EC 1.13.11.93). Catalysed by 2-oxoadipate dioxygenase/decarboxylase: MACH01_35610.
- (R)-2-Hydroxyglutarate <=> 2-Oxoglutarate (R13036, EC 1.1.-.-). Catalysed by (R)-2-hydroxyglutarate dehydrogenase: MACH01_21690.
- [Dihydrolipoyllysine-residue succinyltransferase] S-glutaryldihydrolipoyllysine => Glutaryl-CoA. Glutaryl-CoA + Enzyme N6-(dihydrolipoyl)lysine <=> CoA + [Dihydrolipoyllysine-residue succinyltransferase] S-glutaryldihydrolipoyllysine (R02571, EC 2.3.1.61). Catalysed by 2-oxoglutarate dehydrogenase E2 component (dihydrolipoamide succinyltransferase): MACH01_02320.
- Enzyme N6-(dihydrolipoyl)lysine => Enzyme N6-(lipoyl)lysine. Enzyme N6-(dihydrolipoyl)lysine + NAD+ <=> Enzyme N6-(lipoyl)lysine + NADH + H+ (R07618, EC 1.8.1.4). Catalysed by dihydrolipoyl dehydrogenase: MACH01_02310, MACH01_16050.
- 5-Aminopentanal => 5-Aminopentanoate. 5-Aminopentanal + NAD+ + H2O <=> 5-Aminopentanoate + NADH + H+ (R12215, EC 1.2.1.19). Catalysed by aminobutyraldehyde dehydrogenase: MACH01_05000.
- D-Lysine <=> 6-Amino-2-oxohexanoate. D-Lysine + 2-Oxo acid <=> 6-Amino-2-oxohexanoate + D-Amino acid (R02851, EC 2.6.1.21). Catalysed by D-alanine transaminase: MACH01_10070.
- 4-Trimethylammoniobutanal => 4-Trimethylammoniobutanoate. 4-Trimethylammoniobutanal + NAD+ + H2O <=> 4-Trimethylammoniobutanoate + NADH + H+ (R03283, EC 1.2.1.3). Catalysed by aldehyde dehydrogenase (NAD+): MACH01_08340, MACH01_16420, MACH01_32250.

Compounds on the reference map, across all species
Acetyl-CoA; 2-Oxoglutarate; Glycine; Succinate; L-Lysine; Thiamin diphosphate; Butanoyl-CoA; Acetoacetate; 2-Oxoadipate; Acetoacetyl-CoA; L-Pipecolate; 5-Aminopentanoate; N6-(L-1,3-Dicarboxypropyl)-L-lysine; (S)-2,3,4,5-Tetrahydropyridine-2-carboxylate; Carnitine; Glutarate; Glutaryl-CoA; D-Lysine; Crotonoyl-CoA; L-2-Aminoadipate; 5-Aminopentanamide; (R)-2-Hydroxyglutarate; (3S)-3,6-Diaminohexanoate; (S)-3-Hydroxybutanoyl-CoA; 4-Trimethylammoniobutanal; 4-Trimethylammoniobutanoate; (3S,5S)-3,5-Diaminohexanoate; Procollagen 5-hydroxy-L-lysine; (3S)-3-Hydroxy-N6,N6,N6-trimethyl-L-lysine; Cadaverine; Protein lysine; N6-Acetyl-L-lysine; 5-Acetamidopentanoate; (S)-2-Hydroxyglutarate; 6-Amino-2-oxohexanoate; 5-Oxopentanoate; 5-Phosphooxy-L-lysine; (S)-5-Amino-3-oxohexanoic acid; N6,N6,N6-Trimethyl-L-lysine; D-Lysopine; L-2-Aminoadipate 6-semialdehyde; Delta1-Piperideine-2-carboxylate; 5-(D-Galactosyloxy)-L-lysine-procollagen; (2R,5S)-2,5-Diaminohexanoate; L-3-Aminobutyryl-CoA; Protein N6-methyl-L-lysine; Protein N6,N6-dimethyl-L-lysine; Protein N6,N6,N6-trimethyl-L-lysine; 6-Acetamido-2-oxohexanoate; 2-Amino-5-oxohexanoate; [Dihydrolipoyllysine-residue succinyltransferase] S-glutaryldihydrolipoyllysine; 5-Aminopentanal; Enzyme N6-(lipoyl)lysine; Enzyme N6-(dihydrolipoyl)lysine; L-Hydroxylysine; 4-Carboxy-1-hydroxybutyryl-ThPP

Related pathways
- Citrate cycle (TCA cycle); Lysine biosynthesis; Biotin metabolism
